Translation factors in Candidatus Bipolaricaulis sibiricus

Genome GCA_004102645.1 (Other_Bacteria); 11 of 21 orthologous groups present.

- TufA, Translation elongation factor EF-Tu, a GTPase (COG0050): BIP78_1306 (QAA77072.1, 404 aa)
- Pth, Peptidyl-tRNA hydrolase (COG0193; EC 3.1.1.29): BIP78_1628 (QAA77392.1, 190 aa)
  an N-acyl-L-alpha-aminoacyl-tRNA + H2O = an N-acyl-L-amino acid + a tRNA + H(+)
- PrfA, Protein chain release factor RF1 (COG0216): BIP78_1539 (QAA77305.1, 355 aa)
- Efp, Translation elongation factor P (EF-P)/translation initiation factor 5A (eIF-5A) (COG0231): BIP78_0432 (QAA76198.1, 187 aa)
- Tsf, Translation elongation factor EF-Ts (COG0264): BIP78_0519 (QAA76285.1, 198 aa)
- InfC, Translation initiation factor IF-3 (COG0290): BIP78_0803 (QAA76569.1, 157 aa)
- InfA, Translation initiation factor IF-1 (COG0361): BIP78_0690 (QAA76456.1, 72 aa)
- FusA, Translation elongation factor EF-G, a GTPase (COG0480): BIP78_0666 (QAA76432.1, 693 aa), BIP78_1199 (QAA76965.1, 694 aa), BIP78_1303 (QAA77069.1, 652 aa)
- InfB, Translation initiation factor IF-2, a GTPase (COG0532): BIP78_1598 (QAA77362.1, 575 aa)
- PrfB, Protein chain release factor PrfB (COG1186): BIP78_0197 (QAA75965.1, 364 aa)
- eRF1, Peptide chain release factor 1 (eRF1) (COG1503): BIP78_0299 (QAA76065.1, 382 aa)
Not found in this genome: SUI1 (COG0023), SUI2 (COG1093), GCD2 (COG1184), GCD7 (COG1601), TIF6 (COG1976), EFB1 (COG2092), SelB (COG3276), PrfC (COG4108), TEF1 (COG5256), GCD11 (COG5257)
